Organism: Acanthisitta chloris. Proteins placed by automatic annotation (unreviewed entries).

Other members. Genes: N310_04141 (A0A091MEF7), N310_09550 (A0A091MGG8), N310_01062 (A0A091MGQ5), N310_12119 (A0A091MIG7), N310_09370 (A0A091MIJ7), N310_11441 (A0A091MNM6), N310_09252 (A0A091MZM7), N310_03060 (A0A091N3M7), N310_06632 (A0A091N5S1), N310_07187 (A0A091N9V4), N310_06422 (A0A091NB97)

Pathway: glycosylphosphatidylinositol-anchor biosynthesis (glycolipid biosynthesis) in Acanthisitta chloris.
